One subsystem of AGORA2 Mobilicoccus massiliensis DSM 29065, a genome-scale metabolic model of Mobilicoccus massiliensis DSM 29065, version 2.01: 3 reactions.
Reactions are grouped by the subsystem they have in other AGORA2 strains.

1. a-galactosidase (melibiose), EC 3.2.1.22
   H2O + Melibiose => D-Galactose + D-glucose  (cytoplasm)
   MetaNetX MNXR93706

2. Raffinose galactohydrolase, EC 3.2.1.22
   H2O + Raffinose => D-Galactose + Sucrose  (cytoplasm)
   MetaNetX MNXR32322

3. sucrose hydrolyzing enzyme, EC 3.2.1.26
   H2O + Sucrose => D-Fructose + D-glucose  (cytoplasm)
   MetaNetX MNXR93687

Subsystem: Plant polysaccharide degradation